D-Glutamine and D-glutamate metabolism in Megasphaera sp. BL7 & NM10 (metagenomic species pangenome msp_0197)
Subsystem of Gut microbiome atlas model msp_0197, a genome-scale metabolic model of Megasphaera sp. BL7 & NM10 (metagenomic species pangenome msp_0197). It holds 3 reactions.
The model file names no subsystems; reactions are grouped by the subsystem or pathway that their identifiers have in BiGG, VMH, KEGG or MetaCyc, so a group may be only a fragment of its pathway.

reaction | equation | compartment | EC | gene rule | PMID
L-Glutamate racemase | L-Glutamate <-> D-Glutamate | cytosol | 5.1.1.3 | - | -
UDP-N-acetylmuramoyl-L-alanine:D-glutamate ligase(ADP-forming) | ATP + D-Glutamate + UDP-N-acetylmuramoyl-L-alanine -> ADP + Phosphate + H+ + UDP-N-acetylmuramoyl-L-alanyl-D-glutamate | cytosol | 6.3.2.9 | - | -
UDP-N-acetylmuramate:L-alanine ligase (ADP-forming) | ATP + L-Alanine + UDP-MurNAc -> ADP + Phosphate + H+ + UDP-N-acetylmuramoyl-L-alanine | cytosol | 6.3.2.8 | - | -